D-Amino acid metabolism - Vibrio breoganii
KEGG pathway vbr00470
Organism: Vibrio breoganii (Prokaryotes > Bacteria > other Gammaproteobacteria > Vibrio)
Projected from a reference pathway through KEGG orthologs, so not all of it need apply to this organism.
Class: Metabolism > Metabolism of other amino acids

Reactions
  L-Arginine <=> D-Arginine (R00567, EC 5.1.1.10). Catalysed by amino-acid racemase: A6E01_08745.
  L-Alanine <=> D-Alanine (R00401, EC 5.1.1.1). Catalysed by alanine racemase: A6E01_11795.
  L-Aspartate <=> D-Aspartate (R00491, EC 5.1.1.13). Catalysed by aspartate racemase: A6E01_07655.
  L-Glutamine <=> D-Glutamine (R00579, EC 5.1.1.10). Catalysed by amino-acid racemase: A6E01_08745.
  D-Glutamine => D-Glutamate. D-Glutamine + H2O <=> D-Glutamate + Ammonia (R01579, EC 3.5.1.2). Catalysed by glutaminase: A6E01_11110.
  D-Glutamate => UDP-N-acetylmuramoyl-L-alanyl-D-glutamate. ATP + UDP-N-acetylmuramoyl-L-alanine + D-Glutamate <=> ADP + Orthophosphate + UDP-N-acetylmuramoyl-L-alanyl-D-glutamate (R02783, EC 6.3.2.9). Catalysed by UDP-N-acetylmuramoylalanine--D-glutamate ligase: A6E01_02080.
  L-Glutamate <=> D-Glutamate (R00260, EC 5.1.1.3). Catalysed by glutamate racemase: A6E01_12565.
  L-Serine <=> D-Serine (R00589, EC 5.1.1.10). Catalysed by amino-acid racemase: A6E01_08745.
  L-Ornithine <=> D-Ornithine (R00672, EC 5.1.1.10). Catalysed by amino-acid racemase: A6E01_08745.
  L-Cysteine <=> D-Cysteine (R00903, EC 5.1.1.10). Catalysed by amino-acid racemase: A6E01_08745.
  LL-2,6-Diaminoheptanedioate <=> meso-2,6-Diaminoheptanedioate (R02735, EC 5.1.1.7). Catalysed by diaminopimelate epimerase: A6E01_00350.
  meso-2,6-Diaminoheptanedioate => L-Lysine. meso-2,6-Diaminoheptanedioate <=> L-Lysine + CO2 (R00451, EC 4.1.1.20). Catalysed by diaminopimelate decarboxylase: A6E01_00345.
  L-Lysine <=> D-Lysine (R00460, EC 5.1.1.10). Catalysed by amino-acid racemase: A6E01_08745.

Other genes on the map
  A6E01_16205: D-alanine--D-alanine ligase
